Organism: Aspergillus hiratsukae. Proteins placed by automatic annotation (unreviewed entries).

Sub-pathway: GMP from XMP (L-Gln route)
Step 1 of 1: GMP synthase (glutamine-hydrolyzing) (EC 6.3.5.2). Genes: CNMCM5793_004100 (A0A8H6UIQ5)
  XMP + L-glutamine + ATP + H2O = GMP + L-glutamate + AMP + diphosphate + 2 H(+) [RHEA:11680]

Pathway: GMP biosynthesis (purine metabolism) in Aspergillus hiratsukae.
